Regulon: Tp1g11920 targets
Species: Thellungiella parvula
Database: PlantRegMap
Method: promoter scan with the factor's binding motif, no further support

Genes with the motif in their promoter (84):
Tp1g00030, Tp1g04290, Tp1g08980, Tp1g12670, Tp1g12930, Tp1g17700, Tp1g29140, Tp1g29600, Tp1g33980, Tp1g34710, Tp1g36940, Tp1g41150, Tp1g41190, Tp2g01280, Tp2g08340, Tp2g10540, Tp2g18400, Tp2g18970, Tp2g22920, Tp2g27150, Tp2g27440, Tp3g00360, Tp3g01790, Tp3g03310, Tp3g05150,
Tp3g05510, Tp3g07590, Tp3g13350, Tp3g14810, Tp3g15520, Tp3g18360, Tp3g23400, Tp3g27310, Tp3g28300, Tp4g01790, Tp4g03850, Tp4g10130, Tp4g10250, Tp4g10300, Tp4g11860, Tp4g12580, Tp4g20880, Tp4g20980, Tp4g21760, Tp4g21820, Tp4g22000, Tp4g22390, Tp4g24460, Tp5g00020, Tp5g03450,
Tp5g10380, Tp5g10390, Tp5g10980, Tp5g11390, Tp5g16610, Tp5g17440, Tp5g35820, Tp6g03240, Tp6g14520, Tp6g24690, Tp6g27500, Tp6g27590, Tp6g28180, Tp6g28200, Tp6g28210, Tp6g28330, Tp6g32550, Tp6g33480, Tp6g34630, Tp6g35100, Tp6g36440, Tp6g36920, Tp6g37080, Tp6g37430, Tp7g04430,
Tp7g07260, Tp7g12470, Tp7g16010, Tp7g24810, Tp7g27250, Tp7g29320, Tp7g32730, Tp7g34440, Tp7g35790
